Gluconeogenesis in Sterrhoptilus dennistouni

Class: Carbohydrate biosynthesis. Proteins placed by automatic annotation (unreviewed entries).

Member: phosphoenolpyruvate carboxykinase (GTP) (EC 4.1.1.32). Genes: Pck1 (STEDEN_R00194, A0A7K9S2I9)
  oxaloacetate + GTP = phosphoenolpyruvate + GDP + CO2 [RHEA:10388]
  L-seryl-[protein] + GTP = O-phospho-L-seryl-[protein] + GDP + H(+) [RHEA:64020]
Member: fructose-bisphosphatase (EC 3.1.3.11). Genes: Fbp2 (STEDEN_R09932, A0A7K9RJ89), Fbp1 (STEDEN_R09931, A0A7K9RKG0)
  beta-D-fructose 1,6-bisphosphate + H2O = beta-D-fructose 6-phosphate + phosphate [RHEA:11064]
Member: glucose-6-phosphatase (EC 3.1.3.9). Genes: G6pc2 (STEDEN_R11693, A0A7K9RBU3), G6pc (STEDEN_R03581, A0A7K9RKD8)
  D-glucose 6-phosphate + H2O = D-glucose + phosphate [RHEA:16689]
Member: triose-phosphate isomerase (EC 5.3.1.1); methylglyoxal synthase (EC 4.2.3.3). Genes: Tpi1 (STEDEN_R00042, A0A7K9RTY5)
  D-glyceraldehyde 3-phosphate = dihydroxyacetone phosphate [RHEA:18585]
  dihydroxyacetone phosphate = methylglyoxal + phosphate [RHEA:17937]
